A KEGG organism pathway
Organism: Lipotes vexillifer (Yangtze River dolphin) (Eukaryotes > Animals > Mammals > Artiodactyla)
Genes are placed on KEGG's reference pathway by orthology. The organism may not use every step.

Interactions and regulation (reference wiring, genes placed by orthology):
  Key: -> activation, -| inhibition, => induced expression, =| repressed expression, --- binding, -+- dissociation, ..> indirect effect, -/- lost interaction, ... state change.
  103075075 [IGH]/103075361 [IGH] -> LYN
  LYN phosphorylates CD79A, CD79B, BTK, SYK and CD19
  LYN -> DAPP1 (phosphorylation)
  LYN -> BANK1
  SYK phosphorylates BLNK and PLCG2
  SYK -> PIK3AP1 (phosphorylation)
  BLNK --- BTK; GRB2
  BTK phosphorylates PLCG2
  PLCG2 --- BLNK
  PLCG2 is linked to RASGRP3 and PRKCB via Diacylglycerol
  PLCG2 -> D-myo-Inositol 1,4,5-trisphosphate
  PRKCB -> CARD11 (phosphorylation)
  RASGRP3 -> HRAS/KRAS/NRAS
  HRAS/KRAS/NRAS ..> FOS/JUN/103072956 [FOS]
  HRAS/KRAS/NRAS -> RAF1
  RAF1 -> MAP2K1/MAP2K2 (phosphorylation)
  MAP2K1/MAP2K2 -> MAPK1/MAPK3 (phosphorylation)
  MAPK1/MAPK3 -> FOS/JUN/103072956 [FOS] (phosphorylation)
  GRB2 --- SOS1/SOS2
  SOS1/SOS2 -> RASGRP3
  PIK3AP1 --- PIK3CD group (PIK3CD, PIK3CB, PIK3CA, PIK3R1, PIK3R3, PIK3R2)
  PIK3CD group is linked to AKT2/AKT1/AKT3 via Phosphatidylinositol-3,4,5-trisphosphate
  AKT2/AKT1/AKT3 -| GSK3B (phosphorylation)
  AKT2/AKT1/AKT3 phosphorylates the complex of IKBKB + IKBKG + CHUK
  DAPP1 -> RAC1/RAC2/RAC3
  BANK1 --- PLCG2
  CD19 -> PIK3CD group; VAV2/VAV1/VAV3
  PTPN6 --- LILRA6 group (LILRA6, LILRB3, 103069792 [LILR], 103086106 [LILR], 103086672 [LILR]); CD22; CD72
  PTPN6 -| BTK; SYK (dephosphorylation)
  BLK --- BANK1
  BLK -> PLCG2 (phosphorylation)
  VAV2/VAV1/VAV3 --- BLNK
  VAV2/VAV1/VAV3 -> RAC1/RAC2/RAC3
  Calcium cation -> PPP3CB group (PPP3CB, PPP3CC, PPP3CA, PPP3R2, PPP3R1)
  PPP3CB group dephosphorylates NFATC2/NFATC1
  INPP5D/INPPL1 --- FCGR2B
  INPP5D/INPPL1 -| Phosphatidylinositol-3,4,5-trisphosphate (dephosphorylation)
  the complex of MALT1 + BCL10 + CARD11 -> IKBKG (ubiquitination)
  IKBKB phosphorylates NFKBIB/NFKBIA/NFKBIE
  NFKBIB/NFKBIA/NFKBIE -+- NFKB1/RELA

Genes:
  103075075: putative V-set and immunoglobulin domain-containing-like protein IGHV4OR15-8-like [K06856]
  103075361: putative V-set and immunoglobulin domain-containing-like protein IGHV4OR15-8-like [K06856]
  CD79A (103090927): B-cell antigen receptor complex-associated protein alpha chain isoform X1 [K06506]
  CD79B (103077726): B-cell antigen receptor complex-associated protein beta chain isoform X1 [K06507]
  LYN (103074440): tyrosine-protein kinase Lyn isoform X1 [K05854; EC 2.7.10.2]
  SYK (103079796): tyrosine-protein kinase SYK isoform X1 [K05855; EC 2.7.10.2]
  BTK (103086425): tyrosine-protein kinase BTK isoform X1 [K07370; EC 2.7.10.2]
  DAPP1 (103088484): dual adapter for phosphotyrosine and 3-phosphotyrosine and 3-phosphoinositide isoform X1 [K12229]
  BLNK (103080489): B-cell linker protein isoform X1 [K07371]
  VAV2 (103082841): guanine nucleotide exchange factor VAV2 isoform X1 [K05730]
  VAV1 (103084985): proto-oncogene vav isoform X1 [K05730]
  VAV3 (103088874): guanine nucleotide exchange factor VAV3 isoform X1 [K05730]
  RAC1 (103074749): ras-related C3 botulinum toxin substrate 1 isoform X1 [K04392]
  RAC2 (103076541): ras-related C3 botulinum toxin substrate 2 [K07860]
  RAC3 (103079514): ras-related C3 botulinum toxin substrate 3 [K07861]
  BANK1 (103091508): B-cell scaffold protein with ankyrin repeats [K26239]
  BLK (103091634): tyrosine-protein kinase Blk [K08890; EC 2.7.10.2]
  PLCG2 (103070997): 1-phosphatidylinositol 4,5-bisphosphate phosphodiesterase gamma-2 isoform X1 [K05859; EC 3.1.4.11]
  PPP3CB (103088182): serine/threonine-protein phosphatase 2B catalytic subunit beta isoform isoform X1 [K04348; EC 3.1.3.16]
  PPP3CC (103070526): serine/threonine-protein phosphatase 2B catalytic subunit gamma isoform isoform X1 [K04348; EC 3.1.3.16]
  PPP3CA (103090427): serine/threonine-protein phosphatase 2B catalytic subunit alpha isoform isoform X1 [K04348; EC 3.1.3.16]
  PPP3R2 (103078845): LOW QUALITY PROTEIN: calcineurin subunit B type 2 [K06268]
  PPP3R1 (103068473): calcineurin subunit B type 1 [K06268]
  NFATC1 (103081110): nuclear factor of activated T-cells, cytoplasmic 1 [K04446]
  NFATC2 (103083433): nuclear factor of activated T-cells, cytoplasmic 2 isoform X1 [K17332]
  GRB2 (103079766): growth factor receptor-bound protein 2 isoform X1 [K04364]
  SOS1 (103079242): son of sevenless homolog 1 [K03099]
  SOS2 (103081084): son of sevenless homolog 2-like [K03099]
  RASGRP3 (103070705): ras guanyl-releasing protein 3 isoform X1 [K12362]
  HRAS (103076043): GTPase HRas isoform X1 [K02833]
  KRAS (103077579): GTPase KRas [K07827]
  NRAS (103068734): GTPase NRas [K07828]
  RAF1 (103087933): RAF proto-oncogene serine/threonine-protein kinase isoform X1 [K04366; EC 2.7.11.1]
  MAP2K1 (103082805): dual specificity mitogen-activated protein kinase kinase 1 isoform X1 [K04368; EC 2.7.12.2]
  MAP2K2 (103090769): dual specificity mitogen-activated protein kinase kinase 2 [K04369; EC 2.7.12.2]
  MAPK1 (103070260): mitogen-activated protein kinase 1 isoform X1 [K04371; EC 2.7.11.24]
  MAPK3 (103075543): mitogen-activated protein kinase 3 [K04371; EC 2.7.11.24]
  FOS (103084433): proto-oncogene c-Fos isoform X1 [K04379]
  103072956: uncharacterized protein LOC103072956 [K04379]
  JUN (103071861): transcription factor AP-1 [K04448]
  PRKCB (103090549): protein kinase C beta type isoform X1 [K19662; EC 2.7.11.13]
  CARD11 (103090968): caspase recruitment domain-containing protein 11 isoform X1 [K07367]
  BCL10 (103074600): B-cell lymphoma/leukemia 10 [K07368]
  MALT1 (103081651): mucosa-associated lymphoid tissue lymphoma translocation protein 1 isoform X1 [K07369; EC 3.4.22.-]
  CHUK (103085220): inhibitor of nuclear factor kappa-B kinase subunit alpha [K04467; EC 2.7.11.10]
  IKBKB (103088633): inhibitor of nuclear factor kappa-B kinase subunit beta [K07209; EC 2.7.11.10]
  IKBKG (103074882): NF-kappa-B essential modulator isoform X1 [K07210]
  NFKB1 (103068644): nuclear factor NF-kappa-B p105 subunit isoform X1 [K02580]
  RELA (103087304): transcription factor p65 isoform X1 [K04735]
  NFKBIA (103069029): NF-kappa-B inhibitor alpha [K04734]
  NFKBIB (103075864): NF-kappa-B inhibitor beta [K02581]
  NFKBIE (103069944): NF-kappa-B inhibitor epsilon [K05872]
  CD81 (103078416): CD81 antigen [K06508]
  CD19 (103082933): B-lymphocyte antigen CD19 [K06465]
  CR2 (103079671): complement receptor type 2 isoform X1 [K04012]
  PIK3R1 (103070370): phosphatidylinositol 3-kinase regulatory subunit alpha isoform X1 [K02649]
  PIK3R3 (103078725): LOW QUALITY PROTEIN: phosphatidylinositol 3-kinase regulatory subunit gamma [K02649]
  PIK3R2 (103083960): phosphatidylinositol 3-kinase regulatory subunit beta [K02649]
  PIK3CD (103089257): LOW QUALITY PROTEIN: phosphatidylinositol 4,5-bisphosphate 3-kinase catalytic subunit delta isoform [K00922; EC 2.7.1.153]
  PIK3CB (103088756): phosphatidylinositol 4,5-bisphosphate 3-kinase catalytic subunit beta isoform [K00922; EC 2.7.1.153]
  PIK3CA (103085303): phosphatidylinositol 4,5-bisphosphate 3-kinase catalytic subunit alpha isoform [K00922; EC 2.7.1.153]
  AKT2 (103084975): RAC-beta serine/threonine-protein kinase isoform X1 [K04456; EC 2.7.11.1]
  AKT1 (103076365): RAC-alpha serine/threonine-protein kinase isoform X1 [K04456; EC 2.7.11.1]
  AKT3 (103068921): RAC-gamma serine/threonine-protein kinase isoform X1 [K04456; EC 2.7.11.1]
  GSK3B (103074757): glycogen synthase kinase-3 beta isoform X1 [K03083; EC 2.7.11.26]
  FCGR2B (103088736): low affinity immunoglobulin gamma Fc region receptor II-like [K12560]
  INPP5D (103091136): phosphatidylinositol 3,4,5-trisphosphate 5-phosphatase 1 [K03084; EC 3.1.3.86]
  INPPL1 (103078405): LOW QUALITY PROTEIN: phosphatidylinositol 3,4,5-trisphosphate 5-phosphatase 2 [K15909; EC 3.1.3.86]
  LILRA6 (103087792): leukocyte immunoglobulin-like receptor subfamily A member 6-like [K06512]
  103069792: leukocyte immunoglobulin-like receptor subfamily B member 3-like [K06512]
  103086106: leukocyte immunoglobulin-like receptor subfamily A member 3-like [K06512]
  103086672: leukocyte immunoglobulin-like receptor subfamily B member 1-like [K06512]
  LILRB3 (103086390): leukocyte immunoglobulin-like receptor subfamily B member 3 [K06512]
  CD22 (103069530): B-cell receptor CD22 isoform X1 [K06467]
  CD72 (103076099): B-cell differentiation antigen CD72 [K06504]
  PTPN6 (103086882): tyrosine-protein phosphatase non-receptor type 6 isoform X1 [K05697; EC 3.1.3.48]
  PIK3AP1 (103082763): phosphoinositide 3-kinase adapter protein 1 [K12230]

Compounds on the reference map, across all species:
Calcium cation; Diacylglycerol; D-myo-Inositol 1,4,5-trisphosphate; Phosphatidylinositol-3,4,5-trisphosphate

The pathway described above: B cell receptor signaling pathway - Lipotes vexillifer (Yangtze River dolphin)
KEGG pathway lve04662
Class: Organismal Systems > Immune system

B cells are an important component of adaptive immunity. They produce and secrete millions of different antibody molecules, each of which recognizes a different (foreign) antigen. The B cell receptor (BCR) is an integral membrane protein complex that is composed of two immunoglobulin (Ig) heavy chains, two Ig light chains and two heterodimers of Ig-alpha and Ig-beta. After BCR ligation by antigen, three main protein tyrosine kinases (PTKs) -the SRC-family kinase LYN, SYK and the TEC-family kinase BTK- are activated. Phosphatidylinositol 3-kinase (PI3K) and phospholipase C-gamma 2 (PLC-gamma 2) are important downstream effectors of BCR signalling. This signalling ultimately results in the expression of immediate early genes that further activate the expression of other genes involved in B cell proliferation, differentiation and Ig production as well as other processes.

Related pathways:
  MAPK signaling pathway; Calcium signaling pathway; NF-kappa B signaling pathway; Ubiquitin mediated proteolysis; PI3K-Akt signaling pathway; Complement and coagulation cascades; Regulation of actin cytoskeleton
